# Cagra.2007s0008 targets (part 1 of 4)

Organism: Capsella grandiflora
Source: PlantRegMap
Method: promoter scan with the factor's binding motif, no further support

Genes with the motif in their promoter (5686):
Cagra.0096s0045, Cagra.0133s0076, Cagra.3025s0006, Cagra.2969s0009, Cagra.0686s0014, Cagra.1085s0028, Cagra.6133s0035, Cagra.0114s0055, Cagra.7410s0002, Cagra.2240s0032, Cagra.5862s0014, Cagra.0255s0030, Cagra.3467s0052, Cagra.3775s0001, Cagra.1033s0016, Cagra.1390s0014, Cagra.0796s0010, Cagra.0568s0070, Cagra.20893s0003, Cagra.19062s0003, Cagra.1957s0007, Cagra.0380s0034, Cagra.4978s0002, Cagra.3648s0003, Cagra.1226s0104,
Cagra.0897s0058, Cagra.0824s0090, Cagra.3501s0020, Cagra.2848s0061, Cagra.2954s0006, Cagra.4845s0013, Cagra.1968s0132, Cagra.0917s0050, Cagra.6314s0001, Cagra.4006s0030, Cagra.0277s0019, Cagra.2175s0043, Cagra.0690s0002, Cagra.15036s0025, Cagra.0402s0069, Cagra.4138s0011, Cagra.17927s0002, Cagra.4063s0003, Cagra.0946s0022, Cagra.2197s0027, Cagra.4909s0021, Cagra.1504s0053, Cagra.25689s0001, Cagra.3527s0018, Cagra.4909s0003,
Cagra.2925s0008, Cagra.0834s0003, Cagra.1968s0066, Cagra.1735s0007, Cagra.0612s0059, Cagra.6254s0036, Cagra.1912s0005, Cagra.0007s0050, Cagra.0003s0021, Cagra.1822s0075, Cagra.3542s0006, Cagra.1626s0015, Cagra.1725s0053, Cagra.0612s0043, Cagra.2238s0024, Cagra.1961s0052, Cagra.0612s0011, Cagra.8874s0005, Cagra.3823s0025, Cagra.6133s0021, Cagra.6594s0003, Cagra.1968s0015, Cagra.1725s0130, Cagra.5575s0003, Cagra.2117s0065,
Cagra.1533s0002, Cagra.15406s0001, Cagra.2440s0001, Cagra.1822s0065, Cagra.17308s0005, Cagra.1415s0002, Cagra.1361s0011, Cagra.0796s0019, Cagra.0596s0022, Cagra.1364s0010, Cagra.0596s0049, Cagra.8452s0004, Cagra.1225s0033, Cagra.6952s0019, Cagra.2991s0009, Cagra.9490s0006, Cagra.3641s0015, Cagra.1383s0042, Cagra.0686s0055, Cagra.0202s0062, Cagra.3138s0002, Cagra.0799s0061, Cagra.2925s0048, Cagra.1504s0020, Cagra.0255s0005,
Cagra.0568s0207, Cagra.28728s0001, Cagra.1317s0013, Cagra.5323s0014, Cagra.0799s0021, Cagra.9536s0010, Cagra.5647s0014, Cagra.1961s0103, Cagra.0133s0085, Cagra.4093s0013, Cagra.0202s0021, Cagra.1670s0007, Cagra.10427s0017, Cagra.0495s0041, Cagra.1225s0046, Cagra.6624s0027, Cagra.1209s0013, Cagra.0690s0010, Cagra.0001s0026, Cagra.22721s0001, Cagra.21883s0001, Cagra.5647s0009, Cagra.0622s0006, Cagra.2238s0066, Cagra.4082s0028,
Cagra.2350s0020, Cagra.0824s0049, Cagra.0495s0015, Cagra.3356s0095, Cagra.25917s0001, Cagra.1110s0009, Cagra.1195s0001, Cagra.0891s0011, Cagra.0567s0012, Cagra.11786s0006, Cagra.3501s0086, Cagra.0712s0017, Cagra.11298s0003, Cagra.0753s0033, Cagra.1681s0027, Cagra.24049s0005, Cagra.2151s0003, Cagra.1078s0021, Cagra.1822s0055, Cagra.2471s0036, Cagra.1655s0002, Cagra.3356s0017, Cagra.0897s0023, Cagra.3501s0008, Cagra.1110s0008,
Cagra.3166s0063, Cagra.6777s0009, Cagra.6122s0003, Cagra.16111s0008, Cagra.3501s0107, Cagra.2622s0022, Cagra.19062s0002, Cagra.3125s0008, Cagra.3050s0002, Cagra.3704s0005, Cagra.0578s0030, Cagra.1912s0006, Cagra.1642s0033, Cagra.1150s0009, Cagra.0007s0038, Cagra.2653s0002, Cagra.0352s0016, Cagra.2991s0045, Cagra.0612s0016, Cagra.14026s0003, Cagra.3501s0109, Cagra.1671s0041, Cagra.0133s0027, Cagra.0799s0093, Cagra.4003s0012,
Cagra.2519s0040, Cagra.2641s0013, Cagra.2238s0093, Cagra.0664s0010, Cagra.2350s0050, Cagra.0179s0011, Cagra.9701s0004, Cagra.1194s0053, Cagra.4137s0006, Cagra.1226s0063, Cagra.1968s0078, Cagra.2925s0016, Cagra.0701s0029, Cagra.2776s0008, Cagra.24786s0001, Cagra.2275s0001, Cagra.2925s0041, Cagra.0239s0059, Cagra.0495s0002, Cagra.3477s0001, Cagra.2098s0065, Cagra.2117s0033, Cagra.4058s0001, Cagra.2600s0002, Cagra.4538s0003,
Cagra.0050s0016, Cagra.4153s0014, Cagra.10726s0002, Cagra.4395s0160, Cagra.1508s0140, Cagra.1365s0029, Cagra.0434s0015, Cagra.0537s0014, Cagra.10726s0012, Cagra.8996s0014, Cagra.2637s0019, Cagra.1225s0022, Cagra.3807s0050, Cagra.1761s0007, Cagra.0228s0045, Cagra.1264s0013, Cagra.5647s0062, Cagra.6321s0004, Cagra.1637s0001, Cagra.1730s0002, Cagra.1655s0016, Cagra.1365s0090, Cagra.10304s0019, Cagra.0094s0023, Cagra.0824s0115,
Cagra.2306s0022, Cagra.1262s0035, Cagra.0824s0014, Cagra.10221s0014, Cagra.1225s0062, Cagra.1725s0088, Cagra.1629s0093, Cagra.30399s0001, Cagra.3060s0003, Cagra.0239s0067, Cagra.13389s0007, Cagra.5862s0022, Cagra.0003s0025, Cagra.1671s0192, Cagra.0551s0039, Cagra.0946s0050, Cagra.3782s0008, Cagra.0406s0006, Cagra.1261s0005, Cagra.0993s0094, Cagra.0887s0012, Cagra.0316s0008, Cagra.1721s0008, Cagra.0239s0017, Cagra.0860s0021,
Cagra.9536s0024, Cagra.3807s0056, Cagra.6942s0022, Cagra.1671s0193, Cagra.5641s0060, Cagra.19940s0002, Cagra.1796s0007, Cagra.15036s0011, Cagra.1658s0011, Cagra.15970s0001, Cagra.3467s0014, Cagra.6952s0006, Cagra.0799s0085, Cagra.2328s0001, Cagra.1772s0013, Cagra.6054s0001, Cagra.10304s0021, Cagra.1725s0135, Cagra.8586s0005, Cagra.3745s0021, Cagra.0686s0021, Cagra.0096s0001, Cagra.11298s0002, Cagra.3166s0034, Cagra.1365s0043,
Cagra.1225s0126, Cagra.1508s0162, Cagra.7993s0010, Cagra.1194s0021, Cagra.0352s0026, Cagra.7848s0001, Cagra.5447s0004, Cagra.0666s0041, Cagra.2489s0009, Cagra.3356s0042, Cagra.1704s0003, Cagra.6169s0001, Cagra.4845s0012, Cagra.1393s0003, Cagra.1225s0011, Cagra.1261s0004, Cagra.2925s0007, Cagra.0686s0080, Cagra.11546s0012, Cagra.0007s0027, Cagra.5414s0009, Cagra.0799s0012, Cagra.1597s0001, Cagra.13406s0003, Cagra.20099s0001,
Cagra.28639s0002, Cagra.0202s0061, Cagra.0605s0060, Cagra.1671s0325, Cagra.0487s0012, Cagra.5249s0015, Cagra.6814s0003, Cagra.1383s0023, Cagra.7254s0010, Cagra.0316s0073, Cagra.0216s0045, Cagra.7053s0019, Cagra.0456s0004, Cagra.2231s0024, Cagra.9245s0001, Cagra.0802s0011, Cagra.9536s0023, Cagra.5588s0020, Cagra.1157s0010, Cagra.0664s0020, Cagra.2117s0053, Cagra.2310s0001, Cagra.1361s0004, Cagra.0690s0012, Cagra.0612s0075,
Cagra.0450s0018, Cagra.3380s0001, Cagra.1415s0003, Cagra.2098s0004, Cagra.2552s0011, Cagra.0301s0071, Cagra.1365s0042, Cagra.6942s0025, Cagra.1619s0006, Cagra.0917s0078, Cagra.0666s0030, Cagra.1725s0073, Cagra.0026s0073, Cagra.1508s0054, Cagra.0133s0013, Cagra.0179s0008, Cagra.0263s0005, Cagra.2337s0009, Cagra.0799s0100, Cagra.0985s0001, Cagra.1472s0013, Cagra.0578s0076, Cagra.0417s0016, Cagra.1472s0003, Cagra.1508s0105,
Cagra.20869s0006, Cagra.1472s0007, Cagra.5414s0055, Cagra.0086s0032, Cagra.0736s0012, Cagra.3346s0023, Cagra.0686s0017, Cagra.0013s0003, Cagra.1671s0099, Cagra.3395s0002, Cagra.12501s0001, Cagra.3432s0012, Cagra.6186s0002, Cagra.1372s0031, Cagra.0925s0063, Cagra.0228s0047, Cagra.0430s0007, Cagra.0380s0050, Cagra.4153s0003, Cagra.0316s0023, Cagra.0154s0008, Cagra.0796s0024, Cagra.4395s0200, Cagra.0448s0032, Cagra.1822s0057,
Cagra.10875s0001, Cagra.0569s0012, Cagra.1681s0030, Cagra.2991s0017, Cagra.3217s0009, Cagra.5742s0009, Cagra.3793s0005, Cagra.0690s0047, Cagra.0248s0123, Cagra.8496s0001, Cagra.1535s0004, Cagra.0686s0050, Cagra.1372s0011, Cagra.0686s0068, Cagra.4553s0001, Cagra.0248s0117, Cagra.2098s0063, Cagra.4739s0010, Cagra.5641s0026, Cagra.3821s0004, Cagra.1225s0005, Cagra.1013s0019, Cagra.2675s0008, Cagra.4395s0121, Cagra.6942s0016,
Cagra.3166s0064, Cagra.8264s0002, Cagra.0876s0032, Cagra.0056s0021, Cagra.2937s0002, Cagra.2238s0034, Cagra.0084s0027, Cagra.0050s0084, Cagra.1642s0013, Cagra.2346s0020, Cagra.2350s0009, Cagra.1232s0023, Cagra.1043s0033, Cagra.6160s0011, Cagra.5118s0019, Cagra.5650s0011, Cagra.0926s0020, Cagra.0007s0080, Cagra.0568s0158, Cagra.4082s0006, Cagra.0248s0087, Cagra.6254s0043, Cagra.3976s0005, Cagra.4354s0005, Cagra.25155s0006,
Cagra.2636s0027, Cagra.0301s0030, Cagra.9217s0018, Cagra.7094s0017, Cagra.3132s0007, Cagra.2007s0013, Cagra.6677s0006, Cagra.1777s0040, Cagra.4491s0013, Cagra.9689s0001, Cagra.4268s0007, Cagra.1085s0015, Cagra.1917s0017, Cagra.0239s0074, Cagra.1365s0040, Cagra.1372s0022, Cagra.5414s0016, Cagra.10840s0026, Cagra.1961s0023, Cagra.0821s0004, Cagra.1460s0003, Cagra.2774s0007, Cagra.0796s0028, Cagra.0753s0009, Cagra.0391s0007,
Cagra.1305s0032, Cagra.5323s0019, Cagra.1744s0002, Cagra.0114s0051, Cagra.1695s0015, Cagra.20132s0005, Cagra.2306s0029, Cagra.0946s0037, Cagra.5249s0012, Cagra.0568s0080, Cagra.1597s0005, Cagra.23565s0008, Cagra.0053s0021, Cagra.1681s0032, Cagra.0799s0068, Cagra.5278s0002, Cagra.5118s0018, Cagra.1637s0005, Cagra.0753s0031, Cagra.14711s0001, Cagra.27717s0001, Cagra.5641s0067, Cagra.1945s0001, Cagra.6333s0005, Cagra.21659s0001,
Cagra.1202s0008, Cagra.4908s0001, Cagra.0255s0041, Cagra.4091s0004, Cagra.2306s0025, Cagra.4003s0031, Cagra.4031s0005, Cagra.0779s0002, Cagra.0882s0006, Cagra.0664s0055, Cagra.6946s0001, Cagra.0686s0069, Cagra.6254s0029, Cagra.0909s0027, Cagra.0568s0087, Cagra.3823s0006, Cagra.1195s0014, Cagra.3517s0017, Cagra.6624s0022, Cagra.4195s0002, Cagra.2767s0001, Cagra.10304s0024, Cagra.3807s0021, Cagra.0985s0003, Cagra.4894s0011,
Cagra.0248s0027, Cagra.8372s0012, Cagra.4939s0005, Cagra.1211s0009, Cagra.0612s0054, Cagra.0117s0005, Cagra.6307s0006, Cagra.2406s0002, Cagra.3514s0001, Cagra.8967s0001, Cagra.2481s0012, Cagra.2181s0003, Cagra.1960s0005, Cagra.1372s0024, Cagra.6845s0028, Cagra.11075s0001, Cagra.1535s0019, Cagra.1642s0049, Cagra.0578s0031, Cagra.2093s0001, Cagra.0483s0075, Cagra.0334s0010, Cagra.0043s0002, Cagra.26503s0001, Cagra.3675s0017,
Cagra.0570s0012, Cagra.6133s0003, Cagra.1725s0099, Cagra.2179s0041, Cagra.0179s0016, Cagra.0096s0020, Cagra.27859s0001, Cagra.1225s0014, Cagra.5131s0001, Cagra.3418s0003, Cagra.0114s0062, Cagra.2197s0037, Cagra.5494s0003, Cagra.17899s0004, Cagra.4031s0007, Cagra.17927s0004, Cagra.0389s0001, Cagra.1981s0024, Cagra.1761s0002, Cagra.1642s0088, Cagra.0342s0035, Cagra.0568s0069, Cagra.1968s0017, Cagra.1876s0007, Cagra.6624s0014,
Cagra.20883s0001, Cagra.1305s0030, Cagra.1013s0042, Cagra.0860s0008, Cagra.2117s0010, Cagra.0114s0008, Cagra.0802s0015, Cagra.2455s0002, Cagra.1681s0048, Cagra.0684s0035, Cagra.1995s0013, Cagra.3166s0007, Cagra.16070s0003, Cagra.3055s0004, Cagra.16435s0003, Cagra.21437s0002, Cagra.1659s0001, Cagra.12385s0012, Cagra.0914s0020, Cagra.0301s0032, Cagra.6049s0003, Cagra.0799s0033, Cagra.4290s0009, Cagra.3696s0007, Cagra.0932s0004,
Cagra.0301s0116, Cagra.2374s0061, Cagra.0712s0016, Cagra.1398s0007, Cagra.2991s0025, Cagra.0925s0077, Cagra.0891s0013, Cagra.2117s0043, Cagra.29788s0001, Cagra.0263s0025, Cagra.2281s0024, Cagra.4205s0014, Cagra.1671s0080, Cagra.0239s0070, Cagra.1671s0112, Cagra.1655s0053, Cagra.2248s0019, Cagra.4169s0001, Cagra.5118s0015, Cagra.9566s0008, Cagra.1508s0061, Cagra.3802s0006, Cagra.0690s0027, Cagra.1300s0007, Cagra.2179s0032,
Cagra.1255s0007, Cagra.2519s0032, Cagra.1361s0037, Cagra.14373s0002, Cagra.10149s0001, Cagra.4044s0006, Cagra.1595s0003, Cagra.4395s0085, Cagra.0133s0054, Cagra.16771s0005, Cagra.0897s0021, Cagra.0926s0037, Cagra.1671s0255, Cagra.1517s0001, Cagra.0575s0002, Cagra.4153s0022, Cagra.6989s0002, Cagra.2969s0005, Cagra.4031s0017, Cagra.6788s0005, Cagra.1632s0020, Cagra.0043s0022, Cagra.3807s0048, Cagra.6357s0008, Cagra.1968s0051,
Cagra.5224s0006, Cagra.2637s0015, Cagra.5414s0003, Cagra.0301s0005, Cagra.4395s0063, Cagra.0094s0026, Cagra.0542s0003, Cagra.1561s0063, Cagra.1148s0012, Cagra.4686s0011, Cagra.1443s0013, Cagra.5249s0017, Cagra.0381s0003, Cagra.0133s0015, Cagra.0568s0220, Cagra.1517s0020, Cagra.2566s0004, Cagra.3364s0011, Cagra.4153s0015, Cagra.1361s0054, Cagra.0629s0005, Cagra.3527s0016, Cagra.0096s0054, Cagra.21735s0002, Cagra.2306s0028,
Cagra.0110s0012, Cagra.0993s0077, Cagra.1300s0010, Cagra.0268s0023, Cagra.0562s0001, Cagra.0891s0066, Cagra.1642s0037, Cagra.3775s0003, Cagra.16771s0001, Cagra.1822s0082, Cagra.0686s0006, Cagra.1626s0051, Cagra.17341s0002, Cagra.3467s0005, Cagra.2350s0073, Cagra.0684s0046, Cagra.1891s0008, Cagra.3427s0001, Cagra.4348s0010, Cagra.0134s0014, Cagra.1655s0064, Cagra.3418s0004, Cagra.1891s0007, Cagra.0447s0003, Cagra.1671s0159,
Cagra.15722s0002, Cagra.4222s0006, Cagra.0043s0019, Cagra.0799s0069, Cagra.1268s0020, Cagra.0578s0002, Cagra.11305s0001, Cagra.1838s0022, Cagra.3790s0004, Cagra.1636s0006, Cagra.1725s0086, Cagra.4082s0012, Cagra.1062s0049, Cagra.0342s0007, Cagra.16070s0002, Cagra.2350s0032, Cagra.0897s0053, Cagra.0248s0093, Cagra.2848s0014, Cagra.0495s0007, Cagra.12562s0005, Cagra.1194s0026, Cagra.0824s0022, Cagra.0301s0080, Cagra.2675s0002,
Cagra.1742s0016, Cagra.1189s0063, Cagra.1822s0056, Cagra.1004s0001, Cagra.1777s0018, Cagra.1681s0029, Cagra.9559s0005, Cagra.0255s0013, Cagra.0334s0015, Cagra.2281s0003, Cagra.2248s0007, Cagra.0430s0050, Cagra.0301s0011, Cagra.3694s0001, Cagra.6943s0018, Cagra.2925s0039, Cagra.4138s0027, Cagra.1508s0175, Cagra.8649s0002, Cagra.2104s0008, Cagra.1632s0024, Cagra.4290s0018, Cagra.0716s0007, Cagra.0301s0070, Cagra.3467s0008,
Cagra.3432s0001, Cagra.0301s0082, Cagra.0596s0051, Cagra.0736s0036, Cagra.2420s0008, Cagra.0551s0015, Cagra.0434s0057, Cagra.4138s0028, Cagra.4003s0033, Cagra.3262s0008, Cagra.9217s0015, Cagra.6624s0021, Cagra.4960s0002, Cagra.1671s0118, Cagra.1642s0041, Cagra.2956s0002, Cagra.2175s0040, Cagra.0147s0022, Cagra.1822s0060, Cagra.1562s0002, Cagra.3812s0004, Cagra.17167s0001, Cagra.4395s0055, Cagra.18025s0001, Cagra.13847s0002,
Cagra.2460s0018, Cagra.0567s0023, Cagra.3631s0003, Cagra.1850s0038, Cagra.0094s0032, Cagra.0897s0027, Cagra.3501s0049, Cagra.5641s0034, Cagra.2236s0022, Cagra.2181s0011, Cagra.0114s0040, Cagra.1549s0007, Cagra.3356s0020, Cagra.0990s0002, Cagra.0690s0050, Cagra.1225s0030, Cagra.3501s0032, Cagra.1062s0004, Cagra.0834s0045, Cagra.0853s0002, Cagra.1085s0070, Cagra.0753s0011, Cagra.1725s0044, Cagra.1268s0038, Cagra.0628s0001,
Cagra.6845s0069, Cagra.3696s0003, Cagra.0796s0026, Cagra.3467s0038, Cagra.4491s0010, Cagra.1249s0011, Cagra.2306s0010, Cagra.3501s0043, Cagra.0926s0021, Cagra.5525s0002, Cagra.3997s0003, Cagra.1735s0005, Cagra.1225s0104, Cagra.8452s0005, Cagra.0891s0030, Cagra.0917s0066, Cagra.0007s0070, Cagra.15243s0004, Cagra.0684s0015, Cagra.2897s0004, Cagra.5770s0003, Cagra.1508s0092, Cagra.1261s0007, Cagra.1383s0010, Cagra.6160s0030,
Cagra.4327s0006, Cagra.0114s0022, Cagra.1393s0002, Cagra.0925s0022, Cagra.1671s0053, Cagra.1561s0015, Cagra.0537s0004, Cagra.21986s0004, Cagra.1317s0018, Cagra.0077s0013, Cagra.0239s0005, Cagra.5118s0045, Cagra.1262s0027, Cagra.2306s0036, Cagra.5249s0014, Cagra.0050s0013, Cagra.1981s0003, Cagra.7053s0005, Cagra.4085s0001, Cagra.0578s0006, Cagra.0483s0064, Cagra.12428s0010, Cagra.4205s0010, Cagra.2925s0024, Cagra.0062s0007,
Cagra.1725s0010, Cagra.4093s0006, Cagra.0003s0033, Cagra.1136s0010, Cagra.2243s0006, Cagra.0084s0064, Cagra.1642s0016, Cagra.0917s0039, Cagra.7458s0002, Cagra.4153s0017, Cagra.6845s0045, Cagra.0824s0037, Cagra.3954s0035, Cagra.0629s0007, Cagra.1225s0071, Cagra.5557s0005, Cagra.1225s0027, Cagra.1632s0022, Cagra.1843s0001, Cagra.20532s0001, Cagra.0027s0004, Cagra.2117s0007, Cagra.3126s0014, Cagra.2864s0004, Cagra.2117s0057,
Cagra.3217s0011, Cagra.4091s0022, Cagra.8372s0016, Cagra.8632s0015, Cagra.0081s0002, Cagra.0216s0010, Cagra.3138s0009, Cagra.2252s0004, Cagra.1195s0012, Cagra.5323s0009, Cagra.3373s0059, Cagra.1663s0002, Cagra.1642s0093, Cagra.10374s0004, Cagra.0133s0044, Cagra.5341s0002, Cagra.6400s0009, Cagra.3823s0020, Cagra.0664s0016, Cagra.1062s0043, Cagra.4909s0050, Cagra.5641s0036, Cagra.0964s0007, Cagra.0053s0003, Cagra.1472s0010,
Cagra.0334s0009, Cagra.0050s0023, Cagra.0255s0036, Cagra.0417s0006, Cagra.1968s0142, Cagra.0690s0028, Cagra.4553s0003, Cagra.1917s0019, Cagra.0248s0009, Cagra.1080s0015, Cagra.2117s0052, Cagra.8164s0006, Cagra.1361s0053, Cagra.1725s0141, Cagra.1365s0120, Cagra.1961s0019, Cagra.0799s0027, Cagra.0381s0005, Cagra.0334s0004, Cagra.0629s0020, Cagra.2174s0001, Cagra.6845s0023, Cagra.2622s0043, Cagra.1078s0017, Cagra.2438s0007,
Cagra.15365s0001, Cagra.0418s0012, Cagra.1317s0024, Cagra.1744s0024, Cagra.1562s0039, Cagra.0888s0028, Cagra.2175s0026, Cagra.2238s0029, Cagra.15150s0004, Cagra.13424s0011, Cagra.1148s0007, Cagra.3356s0035, Cagra.1365s0066, Cagra.0007s0030, Cagra.2007s0032, Cagra.2306s0006, Cagra.0410s0007, Cagra.1508s0058, Cagra.6254s0028, Cagra.1642s0062, Cagra.5476s0005, Cagra.1078s0004, Cagra.6372s0002, Cagra.0239s0049, Cagra.0062s0001,
Cagra.2764s0003, Cagra.3671s0001, Cagra.4399s0006, Cagra.3501s0036, Cagra.1822s0038, Cagra.0007s0096, Cagra.7993s0012, Cagra.0807s0008, Cagra.3745s0019, Cagra.16111s0005, Cagra.18315s0007, Cagra.2350s0098, Cagra.4003s0006, Cagra.0056s0002, Cagra.12117s0002, Cagra.1725s0094, Cagra.3807s0055, Cagra.6400s0006, Cagra.12637s0002, Cagra.0050s0036, Cagra.3514s0012, Cagra.4348s0009, Cagra.2240s0045, Cagra.1202s0002, Cagra.1636s0003,
Cagra.4138s0042, Cagra.3467s0048, Cagra.4247s0025, Cagra.3418s0011, Cagra.1671s0247, Cagra.5416s0002, Cagra.4290s0016, Cagra.0891s0058, Cagra.3132s0002, Cagra.0418s0007, Cagra.0751s0029, Cagra.1105s0003, Cagra.1626s0016, Cagra.0301s0033, Cagra.1681s0023, Cagra.18315s0005, Cagra.1681s0025, Cagra.1472s0011, Cagra.19062s0001, Cagra.1671s0181, Cagra.4395s0002, Cagra.0578s0054, Cagra.15150s0006, Cagra.1383s0059, Cagra.0664s0061,
Cagra.4354s0019, Cagra.1742s0008, Cagra.1329s0007, Cagra.3181s0017, Cagra.0888s0021, Cagra.3527s0026, Cagra.2913s0005, Cagra.2350s0031, Cagra.0133s0017, Cagra.0450s0009, Cagra.5641s0039, Cagra.0542s0039, Cagra.1626s0021, Cagra.2350s0057, Cagra.0173s0014, Cagra.0821s0002, Cagra.15822s0002, Cagra.0342s0032, Cagra.4348s0015, Cagra.16459s0001, Cagra.1595s0029, Cagra.1626s0019, Cagra.8164s0011, Cagra.0891s0034, Cagra.2471s0018,
Cagra.0084s0010, Cagra.2692s0030, Cagra.0612s0090, Cagra.1078s0019, Cagra.0255s0015, Cagra.1681s0057, Cagra.0712s0033, Cagra.1508s0009, Cagra.6781s0001, Cagra.0716s0065, Cagra.7167s0015, Cagra.0891s0045, Cagra.4715s0003, Cagra.5497s0027, Cagra.0596s0041, Cagra.1968s0007, Cagra.6845s0062, Cagra.12385s0002, Cagra.3841s0004, Cagra.3641s0007, Cagra.13056s0006, Cagra.4396s0009, Cagra.0834s0001, Cagra.6622s0001, Cagra.0535s0001,
Cagra.6019s0002, Cagra.1189s0019, Cagra.1671s0333, Cagra.1209s0015, Cagra.8287s0006, Cagra.2495s0002, Cagra.3126s0003, Cagra.6777s0017, Cagra.3374s0003, Cagra.4396s0066, Cagra.4395s0036, Cagra.2315s0002, Cagra.2387s0008, Cagra.0570s0038, Cagra.2236s0007, Cagra.2636s0023, Cagra.3784s0001, Cagra.0853s0008, Cagra.4354s0013, Cagra.1262s0018, Cagra.0239s0069, Cagra.2007s0025, Cagra.4243s0009, Cagra.1225s0012, Cagra.6624s0016,
Cagra.1150s0016, Cagra.0946s0029, Cagra.10613s0002, Cagra.0380s0065, Cagra.1688s0001, Cagra.2925s0013, Cagra.4003s0043, Cagra.2848s0064, Cagra.1725s0025, Cagra.0779s0005, Cagra.7414s0001, Cagra.22079s0002, Cagra.0216s0024, Cagra.4205s0013, Cagra.8986s0002, Cagra.2238s0031, Cagra.3501s0078, Cagra.2350s0044, Cagra.16778s0002, Cagra.0578s0064, Cagra.3527s0015, Cagra.3745s0011, Cagra.7167s0013, Cagra.10304s0020, Cagra.2007s0018,
Cagra.2848s0005, Cagra.25895s0001, Cagra.1508s0093, Cagra.2495s0025, Cagra.0056s0020, Cagra.2179s0008, Cagra.3598s0015, Cagra.1597s0003, Cagra.29065s0001, Cagra.6845s0044, Cagra.0495s0032, Cagra.20176s0001, Cagra.4326s0010, Cagra.10957s0002, Cagra.5180s0003, Cagra.1383s0052, Cagra.4714s0001, Cagra.1517s0025, Cagra.24786s0003, Cagra.4354s0002, Cagra.1629s0012, Cagra.0001s0003, Cagra.0228s0038, Cagra.5641s0047, Cagra.3519s0027,
Cagra.8005s0026, Cagra.1062s0028, Cagra.8551s0002, Cagra.18121s0009, Cagra.2236s0034, Cagra.7286s0009, Cagra.0534s0037, Cagra.1390s0020, Cagra.1085s0024, Cagra.0133s0112, Cagra.1536s0004, Cagra.0799s0114, Cagra.1424s0007, Cagra.0578s0092, Cagra.0926s0002, Cagra.18412s0001, Cagra.0277s0011, Cagra.1013s0038, Cagra.4169s0007, Cagra.0802s0010, Cagra.0483s0069, Cagra.2240s0027, Cagra.2925s0047, Cagra.0483s0047, Cagra.0084s0052,
Cagra.1968s0114, Cagra.6160s0029, Cagra.2179s0005, Cagra.0716s0004, Cagra.6942s0009, Cagra.0993s0106, Cagra.8996s0001, Cagra.1189s0042, Cagra.1671s0211, Cagra.10840s0011, Cagra.0839s0006, Cagra.4352s0001, Cagra.0402s0031, Cagra.2026s0012, Cagra.0909s0019, Cagra.1372s0025, Cagra.0255s0012, Cagra.1364s0002, Cagra.1036s0047, Cagra.1336s0022, Cagra.4006s0004, Cagra.1642s0012, Cagra.0228s0016, Cagra.0884s0002, Cagra.0495s0042,
Cagra.10198s0007, Cagra.10840s0020, Cagra.2622s0012, Cagra.2192s0012, Cagra.1508s0064, Cagra.0567s0007, Cagra.3706s0017, Cagra.1725s0117, Cagra.2021s0005, Cagra.0096s0065, Cagra.3501s0079, Cagra.10374s0002, Cagra.0083s0011, Cagra.2692s0035, Cagra.16943s0005, Cagra.0068s0007, Cagra.0787s0010, Cagra.2654s0007, Cagra.3402s0003, Cagra.1111s0009, Cagra.5249s0005, Cagra.1562s0011, Cagra.0001s0001, Cagra.0690s0007, Cagra.1189s0022,
Cagra.15036s0018, Cagra.1317s0012, Cagra.1822s0017, Cagra.0952s0001, Cagra.0926s0092, Cagra.1390s0028, Cagra.3501s0069, Cagra.2552s0013, Cagra.0605s0112, Cagra.1695s0025, Cagra.1013s0064, Cagra.6943s0027, Cagra.4739s0015, Cagra.0698s0007, Cagra.8966s0005, Cagra.11327s0005, Cagra.1508s0127, Cagra.1211s0016, Cagra.2519s0009, Cagra.1398s0005, Cagra.5641s0038, Cagra.2197s0013, Cagra.0897s0072, Cagra.2925s0043, Cagra.1629s0040,
Cagra.3264s0013, Cagra.1062s0042, Cagra.1390s0022, Cagra.10644s0001, Cagra.5641s0061, Cagra.0701s0011, Cagra.4190s0001, Cagra.0716s0074, Cagra.1365s0119, Cagra.1725s0040, Cagra.0605s0091, Cagra.0567s0005, Cagra.0706s0010, Cagra.1504s0040, Cagra.5163s0013, Cagra.6624s0037, Cagra.4622s0004, Cagra.0568s0174, Cagra.1671s0049, Cagra.1189s0002, Cagra.2784s0004, Cagra.0084s0049, Cagra.4858s0003, Cagra.18121s0010, Cagra.0897s0052,
Cagra.1655s0026, Cagra.1383s0013, Cagra.3166s0053, Cagra.0891s0062, Cagra.0860s0014, Cagra.0342s0029, Cagra.5163s0012, Cagra.0248s0026, Cagra.0998s0007, Cagra.0993s0090, Cagra.1629s0035, Cagra.1211s0008, Cagra.2098s0034, Cagra.27280s0001, Cagra.2935s0017, Cagra.1945s0008, Cagra.2991s0003, Cagra.3527s0049, Cagra.0664s0045, Cagra.2834s0001, Cagra.0096s0015, Cagra.0068s0011, Cagra.2991s0027, Cagra.3501s0164, Cagra.0897s0028,
Cagra.6594s0014, Cagra.1968s0024, Cagra.0917s0043, Cagra.5118s0025, Cagra.0133s0009, Cagra.13389s0010, Cagra.0914s0019, Cagra.13056s0009, Cagra.1158s0006, Cagra.12576s0001, Cagra.4395s0045, Cagra.5131s0011, Cagra.3346s0019, Cagra.6777s0023, Cagra.0894s0009, Cagra.0876s0016, Cagra.0753s0026, Cagra.2236s0017, Cagra.4909s0009, Cagra.0147s0073, Cagra.2236s0025, Cagra.1981s0004, Cagra.10175s0005, Cagra.1194s0065, Cagra.7852s0001,
Cagra.0448s0018, Cagra.0263s0016, Cagra.0568s0074, Cagra.1671s0113, Cagra.5711s0002, Cagra.0077s0009, Cagra.1261s0021, Cagra.23907s0017, Cagra.0483s0038, Cagra.2350s0003, Cagra.28935s0001, Cagra.3651s0010, Cagra.2093s0005, Cagra.7455s0002, Cagra.28200s0002, Cagra.2181s0004, Cagra.4079s0001, Cagra.0834s0006, Cagra.0352s0034, Cagra.0202s0057, Cagra.1968s0126, Cagra.3839s0010, Cagra.1642s0092, Cagra.0666s0036, Cagra.1952s0020,
Cagra.5641s0011, Cagra.1655s0013, Cagra.3392s0003, Cagra.1225s0100, Cagra.3514s0007, Cagra.9415s0004, Cagra.0551s0001, Cagra.1757s0023, Cagra.3392s0015, Cagra.1757s0006, Cagra.1663s0001, Cagra.1365s0094, Cagra.2151s0002, Cagra.3264s0002, Cagra.0001s0017, Cagra.2455s0008, Cagra.2481s0009, Cagra.16701s0001, Cagra.2991s0053, Cagra.3793s0011, Cagra.1451s0012, Cagra.4033s0003, Cagra.2179s0033, Cagra.0248s0085, Cagra.2494s0010,
Cagra.0716s0003, Cagra.4169s0009, Cagra.7750s0002, Cagra.1226s0035, Cagra.1772s0007, Cagra.1986s0008, Cagra.13923s0008, Cagra.3501s0033, Cagra.15322s0009, Cagra.2104s0031, Cagra.5497s0011, Cagra.23063s0001, Cagra.0338s0019, Cagra.3807s0011, Cagra.1917s0002, Cagra.0463s0003, Cagra.0568s0105, Cagra.8153s0006, Cagra.1365s0118, Cagra.0645s0027, Cagra.3264s0015, Cagra.1361s0015, Cagra.5070s0014, Cagra.4395s0221, Cagra.1671s0376,
Cagra.3375s0005, Cagra.3467s0051, Cagra.2383s0012, Cagra.1157s0025, Cagra.5249s0008, Cagra.11896s0001, Cagra.2240s0005, Cagra.1671s0324, Cagra.0698s0024, Cagra.0228s0030, Cagra.3628s0001, Cagra.1372s0018, Cagra.2636s0014, Cagra.0897s0077, Cagra.4395s0182, Cagra.1772s0003, Cagra.1062s0039, Cagra.1671s0016, Cagra.1150s0008, Cagra.1642s0002, Cagra.0096s0011, Cagra.5222s0003, Cagra.2236s0030, Cagra.1757s0018, Cagra.1508s0150,
Cagra.8164s0013, Cagra.0605s0006, Cagra.2969s0006, Cagra.1681s0026, Cagra.0926s0056, Cagra.0495s0033, Cagra.0622s0018, Cagra.1317s0052, Cagra.29689s0001, Cagra.9568s0006, Cagra.0114s0042, Cagra.1671s0092, Cagra.0114s0038, Cagra.22303s0001, Cagra.4273s0002, Cagra.4003s0041, Cagra.1725s0038, Cagra.5414s0059, Cagra.2236s0014, Cagra.1225s0092, Cagra.2981s0001, Cagra.2235s0016, Cagra.0173s0011, Cagra.2350s0068, Cagra.2104s0014,
Cagra.0926s0068, Cagra.6622s0015, Cagra.0345s0007, Cagra.0301s0114, Cagra.5742s0019, Cagra.0804s0006, Cagra.0216s0025, Cagra.3125s0011, Cagra.2179s0004, Cagra.1398s0045, Cagra.1508s0122, Cagra.8452s0003, Cagra.0712s0021, Cagra.1226s0085, Cagra.1629s0070, Cagra.2117s0030, Cagra.0568s0104, Cagra.2455s0001, Cagra.2453s0012, Cagra.0716s0085, Cagra.4093s0024, Cagra.1361s0042, Cagra.7309s0006, Cagra.0050s0037, Cagra.0338s0014
